Urea cycle in Colletotrichum trifolii

Class: Nitrogen metabolism. Proteins placed by automatic annotation (unreviewed entries).

Sub-pathway: L-ornithine and urea from L-arginine
Step 1 of 1: arginase (EC 3.5.3.1). Genes: aga-1 (CTRI78_v010088, A0A4V6QEN1)
  L-arginine + H2O = urea + L-ornithine [RHEA:20569]
